EMBL GEMs Rhizobium larrymoorei ATCC 51759: Glycerophospholipid metabolism
Organism: Rhizobium larrymoorei ATCC 51759
120 reactions and 22 genes.
The model file names no subsystems; reactions are grouped by the subsystem or pathway that their identifiers have in BiGG, VMH, KEGG or MetaCyc, so a group may be only a fragment of its pathway.

1. Acyl-(acyl carrier protein):phosphate acyltransferase (C12:0)
   Dodecanoyl-ACP (n-C12:0ACP) + H+ + Phosphate → Acyl carrier protein + Dodecanoly-phosphate (n-C12:0)  (cytosol)
   Genes: WP_027675836.1 or (WP_027675836.1 and WP_027675866.1)

2. Acyl-phosphate:glycerol-3-phosphate acyltransferase (C12:0)
   Dodecanoly-phosphate (n-C12:0) + Glycerol 3-phosphate → 1-dodecanoyl-sn-glycerol 3-phosphate + H+ + Phosphate  (cytosol)
   Genes: WP_027673008.1

3. 1-tetradecanoyl-sn-glycerol 3-phosphate O-acyltransferase (n-C12:0), EC 2.3.1.51
   1-dodecanoyl-sn-glycerol 3-phosphate + Dodecanoyl-ACP (n-C12:0ACP) → Acyl carrier protein + 1,2-didodecanoyl-sn-glycerol 3-phosphate  (cytosol)

4. CDP-diacylglycerol synthetase (n-C12:0), EC 2.7.7.41
   CTP + H+ + 1,2-didodecanoyl-sn-glycerol 3-phosphate → CDP-1,2-didodecanoylglycerol + Diphosphate  (cytosol)
   Genes: WP_027673336.1

5. Phosphatidylglycerol synthase (n-C12:0), EC 2.7.8.5
   CDP-1,2-didodecanoylglycerol + Glycerol 3-phosphate → CMP + H+ + Phosphatidylglycerophosphate (didodecanoyl, n-C12:0)  (cytosol)
   Genes: WP_027676146.1

6. Phosphatidylglycerol phosphate phosphatase (n-C14:0), EC 3.1.3.27
   H2O + Phosphatidylglycerophosphate (didodecanoyl, n-C12:0) → Phosphatidylglycerol (didodecanoyl, n-C12:0) + Phosphate  (cytosol)

7. Phosphatidylserine syntase (n-C12:0), EC 2.7.8.8
   CDP-1,2-didodecanoylglycerol + L-Serine → CMP + H+ + Phosphatidylserine (didodecanoyl, n-C12:0)  (cytosol)
   Genes: WP_027675369.1

8. Phosphatidylserine decarboxylase (n-C12:0), EC 4.1.1.65
   H+ + Phosphatidylserine (didodecanoyl, n-C12:0) → CO2 + Phosphatidylethanolamine (didodecanoyl, n-C12:0)  (cytosol)
   Genes: WP_027675368.1

9. Acyl-(acyl carrier protein):phosphate acyltransferase (C14:0)
   H+ + Myristoyl-ACP (n-C14:0ACP) + Phosphate → Acyl carrier protein + Tetradecanoyl-phosphate (n-C14:0)  (cytosol)
   Genes: WP_027675836.1 or (WP_027675836.1 and WP_027675866.1)

10. Acyl-phosphate:glycerol-3-phosphate acyltransferase (C14:0)
   Glycerol 3-phosphate + Tetradecanoyl-phosphate (n-C14:0) → 1-tetradecanoyl-sn-glycerol 3-phosphate + H+ + Phosphate  (cytosol)
   Genes: WP_027673008.1

11. 1-tetradecanoyl-sn-glycerol 3-phosphate O-acyltransferase (n-C14:0), EC 2.3.1.51
   1-tetradecanoyl-sn-glycerol 3-phosphate + Myristoyl-ACP (n-C14:0ACP) → Acyl carrier protein + 1,2-ditetradecanoyl-sn-glycerol 3-phosphate  (cytosol)

12. CDP-diacylglycerol synthetase (n-C14:0), EC 2.7.7.41
   CTP + H+ + 1,2-ditetradecanoyl-sn-glycerol 3-phosphate → CDP-1,2-ditetradecanoylglycerol + Diphosphate  (cytosol)
   Genes: WP_027673336.1

13. Phosphatidylglycerol synthase (n-C14:0)
   CDP-1,2-ditetradecanoylglycerol + Glycerol 3-phosphate → CMP + H+ + Phosphatidylglycerophosphate (ditetradecanoyl, n-C14:0)  (cytosol)
   Genes: WP_027676146.1

14. Phosphatidylglycerol phosphate phosphatase (n-C14:0)
   H2O + Phosphatidylglycerophosphate (ditetradecanoyl, n-C14:0) → Phosphatidylglycerol (ditetradecanoyl, n-C14:0) + Phosphate  (cytosol)

15. Phosphatidylserine syntase (n-C14:0)
   CDP-1,2-ditetradecanoylglycerol + L-Serine → CMP + H+ + Phosphatidylserine (ditetradecanoyl, n-C14:0)  (cytosol)
   Genes: WP_027675369.1

16. Phosphatidylserine decarboxylase (n-C14:0)
   H+ + Phosphatidylserine (ditetradecanoyl, n-C14:0) → CO2 + Phosphatidylethanolamine (ditetradecanoyl, n-C14:0)  (cytosol)
   Genes: WP_027675368.1

17. Acyl-(acyl carrier protein):phosphate acyltransferase (C14:1)
   H+ + Phosphate + Cis-tetradec-7-enoyl-[acyl-carrier protein] (n-C14:1) → Acyl carrier protein + Tetradecanoyl-phosphate (n-C14:1)  (cytosol)
   Genes: WP_027675836.1 or (WP_027675836.1 and WP_027675866.1)

18. Acyl-phosphate:glycerol-3-phosphate acyltransferase (C14:1)
   Glycerol 3-phosphate + Tetradecanoyl-phosphate (n-C14:1) → 1-tetradec-7-enoyl-sn-glycerol 3-phosphate + H+ + Phosphate  (cytosol)
   Genes: WP_027673008.1

19. 1-tetradec-7-enoyl-sn-glycerol 3-phosphate O-acyltransferase (n-C14:1), EC 2.3.1.51
   1-tetradec-7-enoyl-sn-glycerol 3-phosphate + Cis-tetradec-7-enoyl-[acyl-carrier protein] (n-C14:1) → Acyl carrier protein + 1,2-ditetradec-7-enoyl-sn-glycerol 3-phosphate  (cytosol)

20. CDP-diacylglycerol synthetase (n-C14:1), EC 2.7.7.41
   CTP + H+ + 1,2-ditetradec-7-enoyl-sn-glycerol 3-phosphate → CDP-1,2-ditetradec-7-enoylglycerol + Diphosphate  (cytosol)
   Genes: WP_027673336.1

21. Phosphatidylglycerol synthase (n-C14:1)
   CDP-1,2-ditetradec-7-enoylglycerol + Glycerol 3-phosphate → CMP + H+ + Phosphatidylglycerophosphate (ditetradec-7-enoyl, n-C14:1)  (cytosol)
   Genes: WP_027676146.1

22. Phosphatidylglycerol phosphate phosphatase (n-C14:1)
   H2O + Phosphatidylglycerophosphate (ditetradec-7-enoyl, n-C14:1) → Phosphatidylglycerol (ditetradec-7-enoyl, n-C14:1) + Phosphate  (cytosol)

23. Phosphatidylserine syntase (n-C14:1)
   CDP-1,2-ditetradec-7-enoylglycerol + L-Serine → CMP + H+ + Phosphatidylserine (ditetradec-7-enoyl, n-C14:1)  (cytosol)
   Genes: WP_027675369.1

24. Phosphatidylserine decarboxylase (n-C14:1)
   H+ + Phosphatidylserine (ditetradec-7-enoyl, n-C14:1) → CO2 + Phosphatidylethanolamine (ditetradec-7-enoyl, n-C14:1)  (cytosol)
   Genes: WP_027675368.1

25. Acyl-(acyl carrier protein):phosphate acyltransferase (C16:0)
   H+ + Palmitoyl-ACP (n-C16:0ACP) + Phosphate → Acyl carrier protein + Hexadecanoyl-phosphate (n-C16:0)  (cytosol)
   Genes: WP_027675836.1 or (WP_027675836.1 and WP_027675866.1)

26. Acyl-phosphate:glycerol-3-phosphate acyltransferase (C16:0)
   Glycerol 3-phosphate + Hexadecanoyl-phosphate (n-C16:0) → 1-hexadecanoyl-sn-glycerol 3-phosphate + H+ + Phosphate  (cytosol)
   Genes: WP_027673008.1

27. 1-hexadecanoyl-sn-glycerol 3-phosphate O-acyltransferase (n-C16:0), EC 2.3.1.51
   1-hexadecanoyl-sn-glycerol 3-phosphate + Palmitoyl-ACP (n-C16:0ACP) → Acyl carrier protein + 1,2-dihexadecanoyl-sn-glycerol 3-phosphate  (cytosol)
   Genes: WP_027674044.1 or WP_027674447.1

28. CDP-diacylglycerol synthetase (n-C16:0), EC 2.7.7.41
   CTP + H+ + 1,2-dihexadecanoyl-sn-glycerol 3-phosphate → CDP-1,2-dihexadecanoylglycerol + Diphosphate  (cytosol)
   Genes: WP_027673336.1

29. Phosphatidylglycerol synthase (n-C16:0), EC 2.7.8.5
   CDP-1,2-dihexadecanoylglycerol + Glycerol 3-phosphate → CMP + H+ + Phosphatidylglycerophosphate (dihexadecanoyl, n-C16:0)  (cytosol)
   Genes: WP_027676146.1

30. Phosphatidylglycerol phosphate phosphatase (n-C16:0), EC 3.1.3.27
   H2O + Phosphatidylglycerophosphate (dihexadecanoyl, n-C16:0) → Phosphatidylglycerol (dihexadecanoyl, n-C16:0) + Phosphate  (cytosol)

31. Phosphatidylserine syntase (n-C16:0), EC 2.7.8.8
   CDP-1,2-dihexadecanoylglycerol + L-Serine → CMP + H+ + Phosphatidylserine (dihexadecanoyl, n-C16:0)  (cytosol)
   Genes: WP_027675369.1

32. Phosphatidylserine decarboxylase (n-C16:0), EC 4.1.1.65
   H+ + Phosphatidylserine (dihexadecanoyl, n-C16:0) → CO2 + Phosphatidylethanolamine (dihexadecanoyl, n-C16:0)  (cytosol)
   Genes: WP_027675368.1

33. Acyl-(acyl carrier protein):phosphate acyltransferase (C16:1)
   H+ + Cis-hexadec-9-enoyl-[acyl-carrier protein] (n-C16:1) + Phosphate → Acyl carrier protein + Hexadecanoyl-phosphate (n-C16:1)  (cytosol)
   Genes: WP_027675836.1 or (WP_027675836.1 and WP_027675866.1)

34. Acyl-phosphate:glycerol-3-phosphate acyltransferase (C16:1)
   Glycerol 3-phosphate + Hexadecanoyl-phosphate (n-C16:1) → 1-hexadec-9-enoyl-sn-glycerol 3-phosphate + H+ + Phosphate  (cytosol)
   Genes: WP_027673008.1

35. 1-hexadec-7-enoyl-sn-glycerol 3-phosphate O-acyltransferase (n-C16:1), EC 2.3.1.51
   1-hexadec-9-enoyl-sn-glycerol 3-phosphate + Cis-hexadec-9-enoyl-[acyl-carrier protein] (n-C16:1) → Acyl carrier protein + 1,2-dihexadec-9-enoyl-sn-glycerol 3-phosphate  (cytosol)

36. CDP-diacylglycerol synthetase (n-C16:1), EC 2.7.7.41
   CTP + H+ + 1,2-dihexadec-9-enoyl-sn-glycerol 3-phosphate → CDP-1,2-dihexadec-9-enoylglycerol + Diphosphate  (cytosol)
   Genes: WP_027673336.1

37. Phosphatidylglycerol synthase (n-C16:1), EC 2.7.8.5
   CDP-1,2-dihexadec-9-enoylglycerol + Glycerol 3-phosphate → CMP + H+ + Phosphatidylglycerophosphate (dihexadec-9-enoyl, n-C16:1)  (cytosol)
   Genes: WP_027676146.1

38. Phosphatidylglycerol phosphate phosphatase (n-C16:1), EC 3.1.3.27
   H2O + Phosphatidylglycerophosphate (dihexadec-9-enoyl, n-C16:1) → Phosphatidylglycerol (dihexadec-9-enoyl, n-C16:1) + Phosphate  (cytosol)

39. Phosphatidylserine syntase (n-C16:1), EC 2.7.8.8
   CDP-1,2-dihexadec-9-enoylglycerol + L-Serine → CMP + H+ + Phosphatidylserine (dihexadec-9-enoyl, n-C16:1)  (cytosol)
   Genes: WP_027675369.1

40. Phosphatidylserine decarboxylase (n-C16:1), EC 4.1.1.65
   H+ + Phosphatidylserine (dihexadec-9-enoyl, n-C16:1) → CO2 + Phosphatidylethanolamine (dihexadec-9enoyl, n-C16:1)  (cytosol)
   Genes: WP_027675368.1

41. Acyl-(acyl carrier protein):phosphate acyltransferase (C18:0)
   H+ + Octadecanoyl-ACP (n-C18:0ACP) + Phosphate → Acyl carrier protein + Octadecanoyl-phosphate (n-C18:0)  (cytosol)
   Genes: WP_027675836.1 or (WP_027675836.1 and WP_027675866.1)

42. Acyl-phosphate:glycerol-3-phosphate acyltransferase (C18:0)
   Glycerol 3-phosphate + Octadecanoyl-phosphate (n-C18:0) → 1-octadecanoyl-sn-glycerol 3-phosphate + H+ + Phosphate  (cytosol)
   Genes: WP_027673008.1

43. 1-octadecanoyl-sn-glycerol 3-phosphate O-acyltransferase (n-C18:0), EC 2.3.1.51
   1-octadecanoyl-sn-glycerol 3-phosphate + Octadecanoyl-ACP (n-C18:0ACP) → Acyl carrier protein + 1,2-dioctadecanoyl-sn-glycerol 3-phosphate  (cytosol)

44. CDP-diacylglycerol synthetase (n-C18:0), EC 2.7.7.41
   CTP + H+ + 1,2-dioctadecanoyl-sn-glycerol 3-phosphate → CDP-1,2-dioctadecanoylglycerol + Diphosphate  (cytosol)
   Genes: WP_027673336.1

45. Phosphatidylglycerol synthase (n-C18:0), EC 2.7.8.5
   CDP-1,2-dioctadecanoylglycerol + Glycerol 3-phosphate → CMP + H+ + Phosphatidylglycerophosphate (dioctadecanoyl, n-C18:0)  (cytosol)
   Genes: WP_027676146.1

46. Phosphatidylglycerol phosphate phosphatase (n-C18:0), EC 3.1.3.27
   H2O + Phosphatidylglycerophosphate (dioctadecanoyl, n-C18:0) → Phosphatidylglycerol (dioctadecanoyl, n-C18:0) + Phosphate  (cytosol)

47. Phosphatidylserine syntase (n-C18:0), EC 2.7.8.8
   CDP-1,2-dioctadecanoylglycerol + L-Serine → CMP + H+ + Phosphatidylserine (dioctadecanoyl, n-C18:0)  (cytosol)
   Genes: WP_027675369.1

48. Phosphatidylserine decarboxylase (n-C18:0), EC 4.1.1.65
   H+ + Phosphatidylserine (dioctadecanoyl, n-C18:0) → CO2 + Phosphatidylethanolamine (dioctadecanoyl, n-C18:0)  (cytosol)
   Genes: WP_027675368.1

49. Acyl-(acyl carrier protein):phosphate acyltransferase (C18:1)
   H+ + Cis-octadec-11-enoyl-[acyl-carrier protein] (n-C18:1) + Phosphate → Acyl carrier protein + Octadecanoyl-phosphate (n-C18:1)  (cytosol)
   Genes: WP_027675836.1 or (WP_027675836.1 and WP_027675866.1)

50. Acyl-phosphate:glycerol-3-phosphate acyltransferase (C18:1)
   Glycerol 3-phosphate + Octadecanoyl-phosphate (n-C18:1) → 1-octadec-11-enoyl-sn-glycerol 3-phosphate + H+ + Phosphate  (cytosol)
   Genes: WP_027673008.1

51. 1-octadec-7-enoyl-sn-glycerol 3-phosphate O-acyltransferase (n-C18:1), EC 2.3.1.51
   1-octadec-11-enoyl-sn-glycerol 3-phosphate + Cis-octadec-11-enoyl-[acyl-carrier protein] (n-C18:1) → Acyl carrier protein + 1,2-dioctadec-11-enoyl-sn-glycerol 3-phosphate  (cytosol)

52. CDP-diacylglycerol synthetase (n-C18:1), EC 2.7.7.41
   CTP + H+ + 1,2-dioctadec-11-enoyl-sn-glycerol 3-phosphate → CDP-1,2-dioctadec-11-enoylglycerol + Diphosphate  (cytosol)
   Genes: WP_027673336.1

53. Phosphatidylglycerol synthase (n-C18:1), EC 2.7.8.5
   CDP-1,2-dioctadec-11-enoylglycerol + Glycerol 3-phosphate → CMP + H+ + Phosphatidylglycerophosphate (dioctadec-11-enoyl, n-C18:1)  (cytosol)
   Genes: WP_027676146.1

54. Phosphatidylglycerol phosphate phosphatase (n-C18:1), EC 3.1.3.27
   H2O + Phosphatidylglycerophosphate (dioctadec-11-enoyl, n-C18:1) → Phosphatidylglycerol (dioctadec-11-enoyl, n-C18:1) + Phosphate  (cytosol)

55. Phosphatidylserine syntase (n-C18:1), EC 2.7.8.8
   CDP-1,2-dioctadec-11-enoylglycerol + L-Serine → CMP + H+ + Phosphatidylserine (dioctadec-11-enoyl, n-C18:1)  (cytosol)
   Genes: WP_027675369.1

56. Phosphatidylserine decarboxylase (n-C18:1), EC 4.1.1.65
   H+ + Phosphatidylserine (dioctadec-11-enoyl, n-C18:1) → CO2 + Phosphatidylethanolamine (dioctadec-11-enoyl, n-C18:1)  (cytosol)
   Genes: WP_027675368.1

57. Diacylglycerol kinase (n-C16:1)
   1,2-Diacyl-sn-glycerol (dihexadec-9-enoyl, n-C16:1) + ATP → ADP + H+ + 1,2-dihexadec-9-enoyl-sn-glycerol 3-phosphate  (cytosol)
   Genes: WP_027677377.1

58. Diacylglycerol kinase (n-C18:1)
   1,2-Diacyl-sn-glycerol (dioctadec-11-enoyl, n-C18:1) + ATP → ADP + H+ + 1,2-dioctadec-11-enoyl-sn-glycerol 3-phosphate  (cytosol)
   Genes: WP_027677377.1

59. Glycerophosphodiester phosphodiesterase (Glycerophosphocholine), EC 3.1.4.46
   Sn-Glycero-3-phosphocholine + H2O → Choline + Glycerol 3-phosphate + H+  (cytosol)
   Genes: WP_027673344.1 or WP_027674872.1 or WP_051441424.1

60. Glycerol-3-phosphate acyltransferase (C16:0), EC 2.3.1.15
   Glycerol 3-phosphate + Palmitoyl-ACP (n-C16:0ACP) → 1-hexadecanoyl-sn-glycerol 3-phosphate + Acyl carrier protein  (cytosol)
   Genes: WP_084631681.1

61. Glycerol-3-phosphate acyltransferase (C16:1), EC 2.3.1.15
   Glycerol 3-phosphate + Cis-hexadec-9-enoyl-[acyl-carrier protein] (n-C16:1) → 1-hexadec-9-enoyl-sn-glycerol 3-phosphate + Acyl carrier protein  (cytosol)
   Genes: WP_084631681.1

62. Glycerol-3-phosphate acyltransferase (C18:0), EC 2.3.1.15
   Glycerol 3-phosphate + Octadecanoyl-ACP (n-C18:0ACP) → 1-octadecanoyl-sn-glycerol 3-phosphate + Acyl carrier protein  (cytosol)
   Genes: WP_084631681.1

63. Glycerol-3-phosphate acyltransferase (C18:1), EC 2.3.1.15
   Glycerol 3-phosphate + Cis-octadec-11-enoyl-[acyl-carrier protein] (n-C18:1) → 1-octadec-11-enoyl-sn-glycerol 3-phosphate + Acyl carrier protein  (cytosol)
   Genes: WP_084631681.1

64. Glycerol-3-phosphate dehydrogenase (NAD), EC 1.1.1.94
   Glycerol 3-phosphate + Nicotinamide adenine dinucleotide ⇌ Dihydroxyacetone phosphate + H+ + Nicotinamide adenine dinucleotide - reduced  (cytosol)
   Genes: WP_027673579.1

65. Glycerol-3-phosphate dehydrogenase (NADP), EC 1.1.1.94
   Dihydroxyacetone phosphate + H+ + Nicotinamide adenine dinucleotide phosphate - reduced → Glycerol 3-phosphate + Nicotinamide adenine dinucleotide phosphate  (cytosol)
   Genes: WP_027673668.1

66. Glycerophosphodiester phosphodiesterase (Glycerophosphoserine), EC 3.1.4.46
   Glycerophosphoserine + H2O → Glycerol 3-phosphate + H+ + L-Serine  (cytosol)
   Genes: WP_051441424.1

67. Glycerophosphodiester phosphodiesterase (Glycerophosphoglycerol), EC 3.1.4.46
   Glycerophosphoglycerol + H2O → Glycerol + Glycerol 3-phosphate + H+  (cytosol)
   Genes: WP_027674872.1 or WP_051441424.1

68. Glycerophosphodiester phosphodiesterase (Glycerophosphoinositol), EC 3.1.4.44
   Sn-Glycero-3-phospho-1-inositol + H2O → Glycerol 3-phosphate + H+ + Myo-Inositol  (cytosol)
   Genes: WP_051441424.1

69. Lysophospholipase L2 (2-acylglycerophosphoethanolamine, n-C16:0), EC 3.1.1.5
   2-Acyl-sn-glycero-3-phosphoethanolamine (n-C16:0) + H2O → Sn-Glycero-3-phosphoethanolamine + H+ + Hexadecanoate (n-C16:0)  (cytosol)
   Genes: WP_027675548.1 or WP_084631470.1

70. Glycerophosphodiester phosphodiesterase (Glycerophosphoethanolamine), EC 3.1.4.46
   Sn-Glycero-3-phosphoethanolamine + H2O → Ethanolamine + Glycerol 3-phosphate + H+  (cytosol)
   Genes: WP_027673344.1 or WP_027674872.1 or WP_051441424.1

71. 2-acyl-glycerophospho-ethanolamine acyltransferase (n-C16:0), EC 2.3.1.40
   2-Acyl-sn-glycero-3-phosphoethanolamine (n-C16:0) + ATP + Hexadecanoate (n-C16:0) → AMP + Phosphatidylethanolamine (dihexadecanoyl, n-C16:0) + Diphosphate  (cytosol)
   Genes: WP_027674544.1

72. Lysophospholipase L2 (2-acylglycerophosphoethanolamine, n-C18:0), EC 3.1.1.5
   2-Acyl-sn-glycero-3-phosphoethanolamine (n-C18:0) + H2O → Sn-Glycero-3-phosphoethanolamine + H+ + Octadecanoate (n-C18:0)  (cytosol)
   Genes: WP_027675548.1 or WP_084631470.1

73. 2-acyl-glycerophospho-ethanolamine acyltransferase (n-C18:0), EC 2.3.1.40
   2-Acyl-sn-glycero-3-phosphoethanolamine (n-C18:0) + ATP + Octadecanoate (n-C18:0) → AMP + Phosphatidylethanolamine (dioctadecanoyl, n-C18:0) + Diphosphate  (cytosol)
   Genes: WP_027674544.1

74. Phosphatidylglycerol phosphate phosphatase (periplasm, n-C14:0), EC 3.1.3.27
   H2O + Phosphatidylglycerophosphate (didodecanoyl, n-C12:0) → Phosphatidylglycerol (didodecanoyl, n-C12:0) + Phosphate  (periplasm)

75. Cardiolipin synthase (periplasmic, n-C12:0)
   2 Phosphatidylglycerol (didodecanoyl, n-C12:0) ⇌ Cardiolipin (tetradodecanoyl, n-C12:0) + Glycerol  (periplasm)
   Genes: WP_027674119.1 or WP_051441118.1

76. Cardiolipin hydrolase (periplasm, n-C12:0)
   Cardiolipin (tetradodecanoyl, n-C12:0) + H2O → H+ + 1,2-didodecanoyl-sn-glycerol 3-phosphate + Phosphatidylglycerol (didodecanoyl, n-C12:0)  (periplasm)

77. Phospholipase A2 (phosphatidate, n-C12:0) (periplasm), EC 3.1.1.4
   H2O + 1,2-didodecanoyl-sn-glycerol 3-phosphate → 1-dodecanoyl-sn-glycerol 3-phosphate + Dodecanoate (n-C12:0) + H+  (periplasm)

78. Lysophospholipase L1 (2-acylglycerophosphotidate, n-C12:0) (periplasm), EC 3.1.1.5
   1-dodecanoyl-sn-glycerol 3-phosphate + H2O → Dodecanoate (n-C12:0) + Glycerol 3-phosphate + H+  (periplasm)
   Genes: WP_027673638.1

79. Cardiolipin synthase (periplasmic, n-C14:0)
   2 Phosphatidylglycerol (ditetradecanoyl, n-C14:0) ⇌ Cardiolipin (tetratetradecanoyl, n-C14:0) + Glycerol  (periplasm)
   Genes: WP_027674119.1 or WP_051441118.1

80. Cardiolipin hydrolase (periplasm, n-C14:0)
   Cardiolipin (tetratetradecanoyl, n-C14:0) + H2O → H+ + 1,2-ditetradecanoyl-sn-glycerol 3-phosphate + Phosphatidylglycerol (ditetradecanoyl, n-C14:0)  (periplasm)

81. Phospholipase A2 (phosphatidate, n-C14:0) (periplasm), EC 3.1.1.4
   H2O + 1,2-ditetradecanoyl-sn-glycerol 3-phosphate → 1-tetradecanoyl-sn-glycerol 3-phosphate + H+ + Tetradecanoate (n-C14:0)  (periplasm)

82. Lysophospholipase L1 (2-acylglycerophosphotidate, n-C14:0) (periplasm), EC 3.1.1.5
   1-tetradecanoyl-sn-glycerol 3-phosphate + H2O → Glycerol 3-phosphate + H+ + Tetradecanoate (n-C14:0)  (periplasm)
   Genes: WP_027673638.1

83. Cardiolipin synthase (periplasmic, n-C14:1)
   2 Phosphatidylglycerol (ditetradec-7-enoyl, n-C14:1) ⇌ Cardiolipin (tetratetradec-7-enoyl, n-C14:1) + Glycerol  (periplasm)
   Genes: WP_027674119.1 or WP_051441118.1

84. Cardiolipin hydrolase (periplasm, n-C14:1)
   Cardiolipin (tetratetradec-7-enoyl, n-C14:1) + H2O → H+ + 1,2-ditetradec-7-enoyl-sn-glycerol 3-phosphate + Phosphatidylglycerol (ditetradec-7-enoyl, n-C14:1)  (periplasm)

85. Phospholipase A2 (phosphatidate, n-C14:1) (periplasm), EC 3.1.1.4
   H2O + 1,2-ditetradec-7-enoyl-sn-glycerol 3-phosphate → 1-tetradec-7-enoyl-sn-glycerol 3-phosphate + H+ + Tetradecenoate (n-C14:1)  (periplasm)

86. Lysophospholipase L1 (2-acylglycerophosphotidate, n-C14:1) (periplasm), EC 3.1.1.5
   1-tetradec-7-enoyl-sn-glycerol 3-phosphate + H2O → Glycerol 3-phosphate + H+ + Tetradecenoate (n-C14:1)  (periplasm)
   Genes: WP_027673638.1

87. Cardiolipin synthase (periplasmic, n-C16:0)
   2 Phosphatidylglycerol (dihexadecanoyl, n-C16:0) ⇌ Cardiolipin (tetrahexadecanoyl, n-C16:0) + Glycerol  (periplasm)
   Genes: WP_027674119.1 or WP_051441118.1

88. Cardiolipin hydrolase (periplasm, n-C16:0)
   Cardiolipin (tetrahexadecanoyl, n-C16:0) + H2O → H+ + 1,2-dihexadecanoyl-sn-glycerol 3-phosphate + Phosphatidylglycerol (dihexadecanoyl, n-C16:0)  (periplasm)

89. Phospholipase A2 (phosphatidate, n-C16:0) (periplasm), EC 3.1.1.4
   H2O + 1,2-dihexadecanoyl-sn-glycerol 3-phosphate → 1-hexadecanoyl-sn-glycerol 3-phosphate + H+ + Hexadecanoate (n-C16:0)  (periplasm)

90. Lysophospholipase L1 (2-acylglycerophosphotidate, n-C16:0) (periplasm), EC 3.1.1.5
   1-hexadecanoyl-sn-glycerol 3-phosphate + H2O → Glycerol 3-phosphate + H+ + Hexadecanoate (n-C16:0)  (periplasm)
   Genes: WP_027673638.1

91. Cardiolipin synthase (periplasmic, n-C16:1)
   2 Phosphatidylglycerol (dihexadec-9-enoyl, n-C16:1) ⇌ Cardiolipin (tetrahexadec-9-enoyl, n-C16:1) + Glycerol  (periplasm)
   Genes: WP_027674119.1 or WP_051441118.1

92. Cardiolipin hydrolase (periplasm, n-C16:1)
   Cardiolipin (tetrahexadec-9-enoyl, n-C16:1) + H2O → H+ + 1,2-dihexadec-9-enoyl-sn-glycerol 3-phosphate + Phosphatidylglycerol (dihexadec-9-enoyl, n-C16:1)  (periplasm)

93. Phospholipase A2 (phosphatidate, n-C16:1) (periplasm)
   H2O + 1,2-dihexadec-9-enoyl-sn-glycerol 3-phosphate → 1-hexadec-9-enoyl-sn-glycerol 3-phosphate + H+ + Hexadecenoate (n-C16:1)  (periplasm)

94. Lysophospholipase L1 (2-acylglycerophosphotidate, n-C16:1) (periplasm)
   1-hexadec-9-enoyl-sn-glycerol 3-phosphate + H2O → Glycerol 3-phosphate + H+ + Hexadecenoate (n-C16:1)  (periplasm)
   Genes: WP_027673638.1

95. Cardiolipin synthase (periplasmic, n-C18:0)
   2 Phosphatidylglycerol (dioctadecanoyl, n-C18:0) ⇌ Cardiolipin (tetraoctadecanoyl, n-C18:0) + Glycerol  (periplasm)
   Genes: WP_027674119.1 or WP_051441118.1

96. Cardiolipin hydrolase (periplasm, n-C18:0)
   Cardiolipin (tetraoctadecanoyl, n-C18:0) + H2O → H+ + 1,2-dioctadecanoyl-sn-glycerol 3-phosphate + Phosphatidylglycerol (dioctadecanoyl, n-C18:0)  (periplasm)

97. Phospholipase A2 (phosphatidate, n-C18:0) (periplasm), EC 3.1.1.4
   H2O + 1,2-dioctadecanoyl-sn-glycerol 3-phosphate → 1-octadecanoyl-sn-glycerol 3-phosphate + H+ + Octadecanoate (n-C18:0)  (periplasm)

98. Lysophospholipase L1 (2-acylglycerophosphotidate, n-C18:0) (periplasm), EC 3.1.1.5
   1-octadecanoyl-sn-glycerol 3-phosphate + H2O → Glycerol 3-phosphate + H+ + Octadecanoate (n-C18:0)  (periplasm)
   Genes: WP_027673638.1

99. Phospholipase A2 (phosphatidylglycerol, n-C18:0) (periplasm)
   H2O + Phosphatidylglycerol (dioctadecanoyl, n-C18:0) → 1-Acyl-sn-glycero-3-phosphoglycerol (n-C18:0) + H+ + Octadecanoate (n-C18:0)  (periplasm)

100. Lysophospholipase L1 (2-acylglycerophosphoglycerol, n-C18:0) (periplasm)
   1-Acyl-sn-glycero-3-phosphoglycerol (n-C18:0) + H2O → Glycerophosphoglycerol + H+ + Octadecanoate (n-C18:0)  (periplasm)
   Genes: WP_027673638.1

101. Cardiolipin synthase (periplasmic, n-C18:1)
   2 Phosphatidylglycerol (dioctadec-11-enoyl, n-C18:1) ⇌ Cardiolipin (tetraoctadec-11-enoyl, n-C18:1) + Glycerol  (periplasm)
   Genes: WP_027674119.1 or WP_051441118.1

102. Cardiolipin hydrolase (periplasm, n-C18:1)
   Cardiolipin (tetraoctadec-11-enoyl, n-C18:1) + H2O → H+ + 1,2-dioctadec-11-enoyl-sn-glycerol 3-phosphate + Phosphatidylglycerol (dioctadec-11-enoyl, n-C18:1)  (periplasm)

103. Phospholipase A2 (phosphatidate, n-C18:1) (periplasm)
   H2O + 1,2-dioctadec-11-enoyl-sn-glycerol 3-phosphate → 1-octadec-11-enoyl-sn-glycerol 3-phosphate + H+ + Octadecenoate (n-C18:1)  (periplasm)

104. Lysophospholipase L1 (2-acylglycerophosphotidate, n-C18:1) (periplasm)
   1-octadec-11-enoyl-sn-glycerol 3-phosphate + H2O → Glycerol 3-phosphate + H+ + Octadecenoate (n-C18:1)  (periplasm)
   Genes: WP_027673638.1

105. Phosphatidylglycerol phosphate phosphatase (periplasm, n-C14:0)
   H2O + Phosphatidylglycerophosphate (ditetradecanoyl, n-C14:0) → Phosphatidylglycerol (ditetradecanoyl, n-C14:0) + Phosphate  (periplasm)

106. Phosphatidylglycerol phosphate phosphatase (periplasm, n-C14:1)
   H2O + Phosphatidylglycerophosphate (ditetradec-7-enoyl, n-C14:1) → Phosphatidylglycerol (ditetradec-7-enoyl, n-C14:1) + Phosphate  (periplasm)

107. Phosphatidylglycerol phosphate phosphatase (periplasm, n-C16:0), EC 3.1.3.27
   H2O + Phosphatidylglycerophosphate (dihexadecanoyl, n-C16:0) → Phosphatidylglycerol (dihexadecanoyl, n-C16:0) + Phosphate  (periplasm)

108. Phosphatidylglycerol phosphate phosphatase (periplasm, n-C16:1), EC 3.1.3.27
   H2O + Phosphatidylglycerophosphate (dihexadec-9-enoyl, n-C16:1) → Phosphatidylglycerol (dihexadec-9-enoyl, n-C16:1) + Phosphate  (periplasm)

109. Phosphatidylglycerol phosphate phosphatase (periplasm, n-C18:0), EC 3.1.3.27
   H2O + Phosphatidylglycerophosphate (dioctadecanoyl, n-C18:0) → Phosphatidylglycerol (dioctadecanoyl, n-C18:0) + Phosphate  (periplasm)

110. Phosphatidylglycerol phosphate phosphatase (periplasm, n-C18:1), EC 3.1.3.27
   H2O + Phosphatidylglycerophosphate (dioctadec-11-enoyl, n-C18:1) → Phosphatidylglycerol (dioctadec-11-enoyl, n-C18:1) + Phosphate  (periplasm)

111. Phospholipase A2 (phosphatidylethanolamine, n-C12:0) (periplasm)
   H2O + Phosphatidylethanolamine (didodecanoyl, n-C12:0) → 1-Acyl-sn-glycero-3-phosphoethanolamine (n-C12:0) + Dodecanoate (n-C12:0) + H+  (periplasm)

112. Lysophospholipase L1 (2-acylglycerophosphoethanolamine, n-C12:0) (periplasm)
   1-Acyl-sn-glycero-3-phosphoethanolamine (n-C12:0) + H2O → Dodecanoate (n-C12:0) + Sn-Glycero-3-phosphoethanolamine + H+  (periplasm)
   Genes: WP_027673638.1

113. Phospholipase A2 (phosphatidylethanolamine, n-C14:0) (periplasm)
   H2O + Phosphatidylethanolamine (ditetradecanoyl, n-C14:0) → 1-Acyl-sn-glycero-3-phosphoethanolamine (n-C14:0) + H+ + Tetradecanoate (n-C14:0)  (periplasm)

114. Lysophospholipase L1 (2-acylglycerophosphoethanolamine, n-C14:0) (periplasm)
   1-Acyl-sn-glycero-3-phosphoethanolamine (n-C14:0) + H2O → Sn-Glycero-3-phosphoethanolamine + H+ + Tetradecanoate (n-C14:0)  (periplasm)
   Genes: WP_027673638.1

115. Phospholipase A2 (phosphatidylethanolamine, n-C14:1) (periplasm)
   H2O + Phosphatidylethanolamine (ditetradec-7-enoyl, n-C14:1) → 1-Acyl-sn-glycero-3-phosphoethanolamine (n-C14:1) + H+ + Tetradecenoate (n-C14:1)  (periplasm)

116. Lysophospholipase L1 (2-acylglycerophosphoethanolamine, n-C14:1) (periplasm)
   1-Acyl-sn-glycero-3-phosphoethanolamine (n-C14:1) + H2O → Sn-Glycero-3-phosphoethanolamine + H+ + Tetradecenoate (n-C14:1)  (periplasm)
   Genes: WP_027673638.1

117. Phospholipase A2 (phosphatidylethanolamine, n-C16:0) (periplasm)
   H2O + Phosphatidylethanolamine (dihexadecanoyl, n-C16:0) → 1-Acyl-sn-glycero-3-phosphoethanolamine (n-C16:0) + H+ + Hexadecanoate (n-C16:0)  (periplasm)

118. Lysophospholipase L1 (2-acylglycerophosphoethanolamine, n-C16:0) (periplasm)
   1-Acyl-sn-glycero-3-phosphoethanolamine (n-C16:0) + H2O → Sn-Glycero-3-phosphoethanolamine + H+ + Hexadecanoate (n-C16:0)  (periplasm)
   Genes: WP_027673638.1

119. Phospholipase A2 (phosphatidylethanolamine, n-C18:0) (periplasm)
   H2O + Phosphatidylethanolamine (dioctadecanoyl, n-C18:0) → 1-Acyl-sn-glycero-3-phosphoethanolamine (n-C18:0) + H+ + Octadecanoate (n-C18:0)  (periplasm)

120. Lysophospholipase L1 (2-acylglycerophosphoethanolamine, n-C18:0) (periplasm)
   1-Acyl-sn-glycero-3-phosphoethanolamine (n-C18:0) + H2O → Sn-Glycero-3-phosphoethanolamine + H+ + Octadecanoate (n-C18:0)  (periplasm)
   Genes: WP_027673638.1